XMP biosynthesis via de novo pathway in Rufibacter hautae

Class: Purine metabolism. Proteins placed by automatic annotation (unreviewed entries).

Sub-pathway: XMP from IMP
Step 1 of 1: IMP dehydrogenase (EC 1.1.1.205). Genes: guaB (FOA19_18210, A0A5B6TBJ7)
  IMP + NAD(+) + H2O = XMP + NADH + H(+) [RHEA:11708]
